Organism: Caballeronia pedi. Proteins placed by automatic annotation (unreviewed entries).

Member: carnitine 3-dehydrogenase (EC 1.1.1.108). Genes: AWB80_02687 (A0A158AUD8)
  carnitine + NAD(+) = 3-dehydrocarnitine + NADH + H(+) [RHEA:19265]

Pathway: carnitine metabolism (amine and polyamine metabolism) in Caballeronia pedi.
